A KEGG organism pathway
Organism: Leptotrichia mesophila (Prokaryotes > Bacteria > Fusobacteriota > Leptotrichia)
Derived from the reference map by orthology, which does not show that the pathway is active here.
Only part of this genome's gene assignments is listed here.

## Reaction sequence 1 (genes listed for only part of it)
1) D-Glucose 1-phosphate => dTDP-glucose. dTTP + D-Glucose 1-phosphate <=> Diphosphate + dTDP-glucose (R02328, EC 2.7.7.24). Catalysed by glucose-1-phosphate thymidylyltransferase: rfbA (AB8B23_00280).
2) dTDP-glucose => dTDP-4-oxo-6-deoxy-D-glucose. Reaction R06513.
3) dTDP-4-oxo-6-deoxy-D-glucose <=> dTDP-4-dehydro-beta-L-rhamnose (R06514, EC 5.1.3.13). Catalysed by dTDP-4-dehydrorhamnose 3,5-epimerase: rfbC (AB8B23_00905).
4) dTDP-4-dehydro-beta-L-rhamnose => dTDP-L-rhamnose. dTDP-L-rhamnose + NADP+ <=> dTDP-4-dehydro-beta-L-rhamnose + NADPH + H+ (R02777, EC 1.1.1.133). Catalysed by dTDP-4-dehydrorhamnose reductase: rfbD (AB8B23_00365).

The pathway described above: Streptomycin biosynthesis - Leptotrichia mesophila
KEGG pathway lmes00521
Class: Metabolism > Biosynthesis of other secondary metabolites

## Modules complete in this genome
dTDP-L-Rha biosynthesis, Glc-1P => dTDP-L-Rha (M00793)
